# Hist2h2aa1; Hist2h2aa2
Organism: Mus musculus (translated from human by orthology)
Evidence: text mining, prediction, high-throughput screens or automatic expansion of pathway diagrams; not curated as such by hand
Identifier: Q6GSS7
Protein name: Histone H2A type 2-A

Text-mined or predicted regulation:
Dbi (Acyl-CoA-binding protein) acts on Hist2h2aa1; Hist2h2aa2 [REACH; PMID 21501031, 25590866, 25849309, 28870132]
Ccdc6 (Coiled-coil domain-containing protein 6) acts on Hist2h2aa1; Hist2h2aa2 [REACH; PMID 22655027, 24059746, 25970781]
Hmga2 (High mobility group protein HMGI-C) acts on Hist2h2aa1; Hist2h2aa2 [REACH, Sparser; PMID 17222355, 26045162, 29914080]
Aurkb (Aurora kinase B) acts on Hist2h2aa1; Hist2h2aa2 [REACH, RLIMS-P, Sparser; PMID 27389782, 31982864]
Pbk (Lymphokine-activated killer T-cell-originated protein kinase) acts on Hist2h2aa1; Hist2h2aa2 [REACH, RLIMS-P, Sparser; PMID 27016423, 28404919]
Suv39h2 acts on Hist2h2aa1; Hist2h2aa2 [REACH; PMID 25487737, 26500027]
Tp53 (Cellular tumor antigen p53) acts on Hist2h2aa1; Hist2h2aa2 [REACH; PMID 15177039, 24413150]
Apc acts on Hist2h2aa1; Hist2h2aa2 [RLIMS-P; PMID 18454178]
Chek2 (Serine/threonine-protein kinase Chk2) acts on Hist2h2aa1; Hist2h2aa2 [REACH; PMID 26633535]
Egf (Pro-epidermal growth factor) acts on Hist2h2aa1; Hist2h2aa2 [RLIMS-P, Sparser; PMID 21224359]
Eln (Elastin) acts on Hist2h2aa1; Hist2h2aa2 [Sparser; PMID 23772364]
Ets2 (Protein C-ets-2) acts on Hist2h2aa1; Hist2h2aa2 [REACH, Sparser; PMID 22247964]
Fbp1 (Fructose-1,6-bisphosphatase 1) acts on Hist2h2aa1; Hist2h2aa2 [REACH; PMID 29312595]
Fn1 (Fibronectin) acts on Hist2h2aa1; Hist2h2aa2 [REACH; PMID 21567080]
Fos (Protein c-Fos) acts on Hist2h2aa1; Hist2h2aa2 [REACH; PMID 33256213]
Igbp1 (Immunoglobulin-binding protein 1) acts on Hist2h2aa1; Hist2h2aa2 [Sparser; PMID 33737606]
Itga4 acts on Hist2h2aa1; Hist2h2aa2 [Sparser; PMID 33737606]
Mycn (N-myc proto-oncogene protein) acts on Hist2h2aa1; Hist2h2aa2 [REACH; PMID 26068589]
Prkca acts on Hist2h2aa1; Hist2h2aa2 [NetworKIN; PMID 17570479]
Prkg1 (cGMP-dependent protein kinase 1) acts on Hist2h2aa1; Hist2h2aa2 [NetworKIN; PMID 17570479]
Rad51c (DNA repair protein RAD51 homolog 3) acts on Hist2h2aa1; Hist2h2aa2 [Reactome; PMID 17312021]
Ran (GTP-binding nuclear protein Ran) acts on Hist2h2aa1; Hist2h2aa2 [REACH; PMID 26864624]
Rpa2 (Replication protein A 32 kDa subunit) acts on Hist2h2aa1; Hist2h2aa2 [REACH; PMID 26183880]
Sirt1 (NAD-dependent protein deacetylase sirtuin-1) acts on Hist2h2aa1; Hist2h2aa2 [REACH; PMID 35258628]
Slk (STE20-like serine/threonine-protein kinase) acts on Hist2h2aa1; Hist2h2aa2 [REACH; PMID 26941327]
Thg1l (Probable tRNA(His) guanylyltransferase) acts on Hist2h2aa1; Hist2h2aa2 [Sparser; PMID 26552700]
Timm8a1 (Mitochondrial import inner membrane translocase subunit Tim8 A) acts on Hist2h2aa1; Hist2h2aa2 [REACH, Sparser; PMID 27558312]
Tlk2 (Serine/threonine-protein kinase tousled-like 2) acts on Hist2h2aa1; Hist2h2aa2 [REACH; PMID 30101194]
Tnfsf10 (Tumor necrosis factor ligand superfamily member 10) acts on Hist2h2aa1; Hist2h2aa2 [REACH, Sparser; PMID 25277183]
Trim28 (Transcription intermediary factor 1-beta) acts on Hist2h2aa1; Hist2h2aa2 [REACH; PMID 26864624]
Wipf2 (WAS/WASL-interacting protein family member 2) acts on Hist2h2aa1; Hist2h2aa2 [REACH; PMID 23240041]
Signalling regulators without a cited paper, each acts on Hist2h2aa1; Hist2h2aa2: Eya4 [Reactome]
E2f1 (Transcription factor E2F1) induces transcription of Hist2h2aa1; Hist2h2aa2 [GEREDB, JASPAR, PAZAR, ReMap, RegNetwork, TFactS, TRED, DoRothEA confidence D; PMID 8628255, 7642525]
Tbp (TATA-box-binding protein) induces transcription of Hist2h2aa1; Hist2h2aa2 [ENCODE-proximal, ExTRI, PAZAR, DoRothEA confidence D; PMID 9679659, 7642525]
Esr1 (Estrogen receptor) regulates transcription of Hist2h2aa1; Hist2h2aa2 [HTRIdb, PAZAR, DoRothEA confidence D; PMID 18414489]
Fos (Protein c-Fos) regulates transcription of Hist2h2aa1; Hist2h2aa2 [ENCODE-proximal, PAZAR, DoRothEA confidence D; PMID 20139302]
Lef1 (Lymphoid enhancer-binding factor 1) induces transcription of Hist2h2aa1; Hist2h2aa2 [ExTRI; PMID 22431734]
Litaf (Lipopolysaccharide-induced tumor necrosis factor-alpha factor homolog) induces transcription of Hist2h2aa1; Hist2h2aa2 [ExTRI; PMID 8645173]
Mafk (Transcription factor MafK) induces transcription of Hist2h2aa1; Hist2h2aa2 [ENCODE-distal, ENCODE-proximal, ExTRI; PMID 16024922]
Transcription factors without a cited paper, each regulates transcription of Hist2h2aa1; Hist2h2aa2: Bcl3, Bclaf1, Bdp1, Gata1, Gtf2b, Gtf2f1, Kat2a, Mxi1, Nelfe, Nfkb1, Nfya, Nfyb, Nr3c1, Polr3a, Sin3a, Sirt6, Smarca4, Srebf1, Taf7, Tal1, Tcf12, Trim28, Yy1 [ENCODE-proximal]; Cebpa, Egr1, Foxp1, Gata3, Stat1, Tfap2c, Vdr, Znf263 [PAZAR, DoRothEA confidence D]; Cebpb, Ep300, Jun, Jund, Maff, Sp1 [ENCODE-distal, ENCODE-proximal]; Cebpd, Mybl2, Sp4, Thap1, Zbtb33, Zfx [ReMap, DoRothEA confidence D]; Ctcf [ENCODE-distal, ENCODE-proximal, PAZAR, DoRothEA confidence D]; E2f2 [RegNetwork, TRED, DoRothEA confidence D]; Ets1 [ENCODE-proximal, PAZAR, ReMap, DoRothEA confidence D]; Fosl2, Foxa2, Hdac2, Hnf4g, Rad21, Rxra, Srf, Tcf4, Usf1 [ENCODE-distal]; Foxa1 [ENCODE-distal, HOCOMOCO, JASPAR, PAZAR, DoRothEA confidence C]; Foxm1 [HOCOMOCO, ReMap, DoRothEA confidence C]; Gata2 [ENCODE-proximal, PAZAR, DoRothEA confidence D]; Hnf4a [ENCODE-distal, PAZAR, DoRothEA confidence D]; Irf3 [ENCODE-proximal, ReMap, DoRothEA confidence D]
Phosphorylation at Ser17 by Atm [REACH, Sparser; PMID 15279774, 22559321]; Mycn [REACH; PMID 26068589]